One subsystem of Path2Models BMID000000140799, a genome-scale metabolic model of Arabidopsis thaliana: 11 reactions and 33 genes.
The model assigns no subsystems; reactions are grouped by the KEGG pathway of their KEGG reaction, so a group may be only a fragment of its pathway. Arrows are two-way because the pipeline did not curate directions.

1. L-Glutamate:ammonia ligase (ADP-forming), EC 6.3.1.2
   H(+) + L-glutamine zwitterion + ADP + phosphate <=> NH4(+) + ATP + L-glutamate  (intracellular)
   Genes: GLN1;5 or GLN1.3 or GLN1;4 or GS2 or GSR 1

2. L-Glutamate:NADP+ oxidoreductase (transaminating), EC 1.4.1.13
   H(+) + 2-oxoglutarate + L-glutamine zwitterion + NADPH <=> NADP(+) + 2 L-glutamate  (intracellular)
   Genes: GLT1 or AT1G51720 or GDH3 or ASP5 or GDH2 or GDH1

3. L-glutamate:NAD+ oxidoreductase (transaminating), EC 1.4.1.14
   H(+) + NADH(2-) + 2-oxoglutarate + L-glutamine zwitterion <=> NAD(+) + 2 L-glutamate  (intracellular)
   Genes: GLT1 or AT1G51720 or GDH3 or ASP5 or GDH2 or GDH1

4. L-glutamate:NAD+ oxidoreductase (deaminating), EC 1.4.1.2, 1.4.1.3, 1.4.1.4
   H2O + NAD(+) + L-glutamate <=> H(+) + NADH(2-) + NH4(+) + 2-oxoglutarate  (intracellular)
   Genes: GDH3 or GDH2 or GDH1 or AT1G51720 or ASP5 or GLT1

5. L-Glutamate:NADP+ oxidoreductase (deaminating), EC 1.4.1.13, 1.4.1.2, 1.4.1.3, 1.4.1.4
   H2O + NADP(+) + L-glutamate <=> H(+) + NH4(+) + 2-oxoglutarate + NADPH  (intracellular)
   Genes: GDH3 or GDH2 or GDH1 or AT1G51720 or ASP5 or GLT1

6. L-glutamate:ferredoxin oxidoreductase (transaminating), EC 1.4.7.1
   2 H(+) + 2 reduced ferredoxin + 2-oxoglutarate + L-glutamine zwitterion <=> 2 oxidized ferredoxin + 2 L-glutamate  (intracellular)
   Genes: GLU2 or GLU1

7. Ammonia:ferredoxin oxidoreductase, EC 1.7.7.1
   7 H(+) + nitrite + 6 reduced ferredoxin <=> NH4(+) + 6 oxidized ferredoxin + 2 H2O  (intracellular)
   Genes: NIR1

8. Formamide amidohydrolase, EC 3.5.1.49
   formamide + H2O <=> NH4(+) + formate  (intracellular)
   Genes: AT4G37550 or AT4G37560

9. Nitrile aminohydrolase, EC 3.5.5.1, 3.5.5.2, 3.5.5.5, 3.5.5.7
   2 H2O + a nitrile <=> NH4(+) + fatty acid anion  (intracellular)
   Genes: NIT2 or NIT1 or NIT3

10. carbonate hydro-lyase (carbon-dioxide-forming), EC 1.6.5.4, 4.2.1.1
   H(+) + bicarbonate <=> CO(2) + H2O  (intracellular)
   Genes: ACA5 or ACA7 or BCA3 or BCA6 or BCA4 or ACA2 or CA1 or ACA1 or ACA4 or ACA6 or BCA5 or ACA3 or CA2

11. Cyanate C-N-lyase, EC 4.2.1.104
   H(+) + CO(2) + carbamate <=> H(+) + isocyanic acid + bicarbonate  (intracellular)
   Genes: CYN

Subsystem: Nitrogen metabolism